DTDP-L-rhamnose biosynthesis in Duganella alba

Class: Carbohydrate biosynthesis. Proteins placed by automatic annotation (unreviewed entries).

Member: dTDP-4-dehydrorhamnose 3,5-epimerase (EC 5.1.3.13). Genes: rfbC (GJ697_19155, A0A6L5QJV4)
  dTDP-4-dehydro-6-deoxy-alpha-D-glucose = dTDP-4-dehydro-beta-L-rhamnose [RHEA:16969]
Member: dTDP-4-dehydrorhamnose reductase (EC 1.1.1.133). Genes: rfbD (GJ697_19160, A0A6L5QLX6)
  dTDP-beta-L-rhamnose + NADP(+) = dTDP-4-dehydro-beta-L-rhamnose + NADPH + H(+) [RHEA:21796]
